49283.16 (emmamglass/ProbioticsAndWomensHealth): Fructose and mannose metabolism
Organism: Paenibacillus thiaminolyticus
17 reactions and 26 genes.
The model file names no subsystems; reactions are grouped by the subsystem or pathway that their identifiers have in BiGG, VMH, KEGG or MetaCyc, so a group may be only a fragment of its pathway.
Identifiers like marf:CJ739_2575 are KEGG genes, often of other species, which seem to stand in for this genome's matching genes.

1. beta-D-Fructan fructohydrolase, EC 3.2.1.80
   Levan + H2O <=> D-Fructose  (cytosol)
   Genes: marf:CJ739_2575

2. Protein-N(pai)-phosphohistidine:sugar N(pai)-phosphotransferase, EC 2.7.1.69
   Protein N-pros-phosphohistidine + D-Fructose <=> D-fructose-1-phosphate + Protein histidine  (cytosol)
   Genes: bmyc:DJ92_694

3. D-Fructose 1-phosphate D-glyceraldehyde-3-phosphate-lyase, EC 4.1.2.13
   D-fructose-1-phosphate <=> Glycerone-phosphate + D-Glyceraldehyde  (cytosol)
   Genes: coh:EAV92_20360 or pbk:Back11_02590

4. L-Fuculose-1-Phosphate Lactaldehyde-Lyase, EC 4.1.2.17
   L-Fuculose1-phosphate <=> L-Lactaldehyde + Glycerone-phosphate  (cytosol)
   Genes: plut:EI981_26530

5. ATP:D-glyceraldehyde 3-phosphotransferase, EC 2.7.1.28
   ATP + D-Glyceraldehyde <=> ADP + H+ + Glyceraldehyde3-phosphate  (cytosol)
   Genes: bwe:BcerKBAB4_0875 or pjd:Pjdr2_5052

6. Fructose-1-Phosphate Kinase, EC 2.7.1.56
   ATP + D-fructose-1-phosphate <=> ADP + H+ + D-fructose-1,6-bisphosphate  (cytosol)
   Genes: bwh:A9C19_12160

7. Protein-N(pai)-phosphohistidine:sugar N(pai)-phosphotransferase, EC 2.7.1.69
   beta-D-Mannose + Protein N-pros-phosphohistidine <=> D-mannose-6-phosphate + Protein histidine  (cytosol)
   Genes: lalw:BTM29_03550 or lpq:AF91_15385

8. D-Mannose 6-phosphate 1,6-phosphomutase, EC 5.4.2.8
   D-Mannose1-phosphate <=> D-mannose-6-phosphate  (cytosol)
   Genes: pmq:PM3016_659

9. D-mannose-6-phosphate aldose-ketose-isomerase, EC 5.3.1.8
   D-mannose-6-phosphate <=> 6-O-phosphonato-beta-D-fructofuranose  (cytosol)
   Genes: pib:BBD41_20145

10. ATP:D-fructose 6-phosphotransferase, EC 2.7.1.1, 2.7.1.4
   ATP + D-Fructose <=> ADP + H+ + 6-O-phosphonato-beta-D-fructofuranose  (cytosol)
   Genes: plut:EI981_18625 or micg:GJV80_01630

11. Protein-N(pai)-phosphohistidine:sugar N(pai)-phosphotransferase, EC 2.7.1.69
   D-Mannitol + Protein N-pros-phosphohistidine <=> 1-O-phosphonato-D-mannitol + Protein histidine  (cytosol)
   Genes: dat:HRM2_08670

12. D-Glucitol:NAD+ 2-oxidoreductase, EC 1.1.1.124, 1.1.1.138, 1.1.1.14
   Sorbitol + NAD <=> NADH + H+ + D-Fructose  (cytosol)
   Genes: ypa:YPA_1997 or pih:UB51_25385 or pbk:Back11_41600

13. D-Mannitol:NAD+ 2-oxidoreductase, EC 1.1.1.11, 1.1.1.124, 1.1.1.138
   NAD + D-Mannitol <=> NADH + H+ + D-Fructose  (cytosol)
   Genes: bid:Bind_3797

14. GDP-6-deoxy-D-mannose:NADP+ 4-oxidoreductase, EC 1.1.1.187, 1.1.1.281
   GDP-D-rhamnose + NADP <=> GDP-4-dehydro-D-rhamnose + NADPH + H+  (cytosol)
   Genes: plv:ERIC2_c02840

15. GDP-6-deoxy-D-mannose:NAD+ 4-oxidoreductase, EC 1.1.1.187, 1.1.1.281
   GDP-D-rhamnose + NAD <=> NADH + H+ + GDP-4-dehydro-D-rhamnose  (cytosol)
   Genes: plv:ERIC2_c02840

16. Mannose-1-Phosphate Guanylyltransferase, EC 2.7.7.13
   GTP + D-Mannose1-phosphate => PPi + GDP-mannose  (cytosol)
   Genes: hcv:FTV88_0760 or pmq:PM3016_659 or cohn:KCTCHS21_01030 or twi:Thewi_0790

17. D-Allose-6-Phosphate Aldose-Ketose-Isomerase, EC 5.3.1.-
   D-Allose 6-phosphate <=> Allulose 6-phosphate  (cytosol)
   Genes: bkw:BkAM31D_22935 or tco:Theco_3882 or hor:Hore_17930

Genes: bmyc:DJ92_694, marf:CJ739_2575, lalw:BTM29_03550, lpq:AF91_15385, ypa:YPA_1997, pih:UB51_25385, pbk:Back11_41600, plv:ERIC2_c02840, plut:EI981_18625, micg:GJV80_01630, coh:EAV92_20360, pbk:Back11_02590, dat:HRM2_08670, hcv:FTV88_0760, pmq:PM3016_659, cohn:KCTCHS21_01030, twi:Thewi_0790, bkw:BkAM31D_22935, tco:Theco_3882, hor:Hore_17930, bid:Bind_3797, bwe:BcerKBAB4_0875, pjd:Pjdr2_5052, bwh:A9C19_12160, pib:BBD41_20145, plut:EI981_26530